Cytoskeleton organisation > actin and tubulin folding > CCT chaperonin folding complex > subunit epsilon (CCT5)
Carica papaya, MapMan bin assignment (PLAZA 5.0)

Identifier: 20.3.1.5
Parent bin: Cytoskeleton organisation > actin and tubulin folding > CCT chaperonin folding complex

Genes assigned to this bin (1):
- Cpa.g.sc33.88
